A KEGG organism pathway
Organism: Celeribacter marinus (Prokaryotes > Bacteria > Alphaproteobacteria > Celeribacter)
Genes are placed on KEGG's reference pathway by orthology. The organism may not use every step.

## Genes
* IMCC12053_1256: 7-alpha-hydroxysteroid dehydrogenase [K00076; EC 1.1.1.159]

Name of this pathway: Secondary bile acid biosynthesis - Celeribacter marinus
KEGG pathway cmar00121
Class: Metabolism > Lipid metabolism

The secondary bile acids are derived from the primary bile acids by the enzymatic action of intestinal bacteria through the process of deconjugation and dehydroxylation. The secondary bile acids in humans include deoxycholic acid and lithocholic acid, formed from the 7alpha-dehydroxylation of cholic acid and chenodeoxycholic acid, respectively.
